Transport, Inner Membrane in Legionella geestiana ATCC 49504
Subsystem of EMBL GEMs Legionella geestiana ATCC 49504, a genome-scale metabolic model of Legionella geestiana ATCC 49504. It holds 102 reactions and 21 genes.
The model file names no subsystems; reactions are grouped by the subsystem or pathway that their identifiers have in BiGG, VMH, KEGG or MetaCyc, so a group may be only a fragment of its pathway.

1. 1,2 diacylglycerol transport via flipping (periplasm to cytoplasm, n-C12:0)
   1,2-Diacyl-sn-glycerol (didodecanoyl, n-C12:0) [periplasm] -> 1,2-Diacyl-sn-glycerol (didodecanoyl, n-C12:0) [cytosol]

2. 1,2 diacylglycerol transport via flipping (periplasm to cytoplasm, n-C14:0)
   1,2-Diacyl-sn-glycerol (ditetradecanoyl, n-C14:0) [periplasm] -> 1,2-Diacyl-sn-glycerol (ditetradecanoyl, n-C14:0) [cytosol]

3. 1,2 diacylglycerol transport via flipping (periplasm to cytoplasm, n-C16:1)
   1,2-Diacyl-sn-glycerol (dihexadec-9-enoyl, n-C16:1) [periplasm] -> 1,2-Diacyl-sn-glycerol (dihexadec-9-enoyl, n-C16:1) [cytosol]

4. 2-Acyl-sn-glycero-3-phosphatidate (n-C14:1) transporter via facilitated diffusion (periplasm)
   2-tetradec-7-enoyl-sn-glycerol 3-phosphate [periplasm] -> 2-tetradec-7-enoyl-sn-glycerol 3-phosphate [cytosol]

5. 2-Acyl-sn-glycero-3-phosphatidate (n-C16:0) transporter via facilitated diffusion (periplasm)
   2-hexadecanoyl-sn-glycerol 3-phosphate [periplasm] -> 2-hexadecanoyl-sn-glycerol 3-phosphate [cytosol]

6. 2-Acyl-sn-glycero-3-phosphoethanolamine (n-C12:0) transporter via facilitated diffusion (periplasm)
   2-Acyl-sn-glycero-3-phosphoethanolamine (n-C12:0) [periplasm] -> 2-Acyl-sn-glycero-3-phosphoethanolamine (n-C12:0) [cytosol]

7. 2-Acyl-sn-glycero-3-phosphoethanolamine (n-C14:0) transporter via facilitated diffusion (periplasm)
   2-Acyl-sn-glycero-3-phosphoethanolamine (n-C14:0) [periplasm] -> 2-Acyl-sn-glycero-3-phosphoethanolamine (n-C14:0) [cytosol]

8. 2-Acyl-sn-glycero-3-phosphoethanolamine (n-C14:1) transporter via facilitated diffusion (periplasm)
   2-Acyl-sn-glycero-3-phosphoethanolamine (n-C14:1) [periplasm] -> 2-Acyl-sn-glycero-3-phosphoethanolamine (n-C14:1) [cytosol]

9. 2-Acyl-sn-glycero-3-phosphoethanolamine (n-C16:1) transporter via facilitated diffusion (periplasm)
   2-Acyl-sn-glycero-3-phosphoethanolamine (n-C16:1) [periplasm] -> 2-Acyl-sn-glycero-3-phosphoethanolamine (n-C16:1) [cytosol]

10. 2-Acyl-sn-glycero-3-phosphoethanolamine (n-C18:1) transporter via facilitated diffusion (periplasm)
   2-Acyl-sn-glycero-3-phosphoethanolamine (n-C18:1) [periplasm] -> 2-Acyl-sn-glycero-3-phosphoethanolamine (n-C18:1) [cytosol]

11. 2-Acyl-sn-glycero-3-phosphoglycerol (n-C12:0) transporter via facilitated diffusion (periplasm)
   2-Acyl-sn-glycero-3-phosphoglycerol (n-C12:0) [periplasm] -> 2-Acyl-sn-glycero-3-phosphoglycerol (n-C12:0) [cytosol]

12. 2-Acyl-sn-glycero-3-phosphoglycerol (n-C14:0) transporter via facilitated diffusion (periplasm)
   2-Acyl-sn-glycero-3-phosphoglycerol (n-C14:0) [periplasm] -> 2-Acyl-sn-glycero-3-phosphoglycerol (n-C14:0) [cytosol]

13. 2-Acyl-sn-glycero-3-phosphoglycerol (n-C14:1) transporter via facilitated diffusion (periplasm)
   2-Acyl-sn-glycero-3-phosphoglycerol (n-C14:1) [periplasm] -> 2-Acyl-sn-glycero-3-phosphoglycerol (n-C14:1) [cytosol]

14. 2-Acyl-sn-glycero-3-phosphoglycerol (n-C16:0) transporter via facilitated diffusion (periplasm)
   2-Acyl-sn-glycero-3-phosphoglycerol (n-C16:0) [periplasm] -> 2-Acyl-sn-glycero-3-phosphoglycerol (n-C16:0) [cytosol]

15. 2-Acyl-sn-glycero-3-phosphoglycerol (n-C16:1) transporter via facilitated diffusion (periplasm)
   2-Acyl-sn-glycero-3-phosphoglycerol (n-C16:1) [periplasm] -> 2-Acyl-sn-glycero-3-phosphoglycerol (n-C16:1) [cytosol]

16. 2-Acyl-sn-glycero-3-phosphoglycerol (n-C18:0) transporter via facilitated diffusion (periplasm)
   2-Acyl-sn-glycero-3-phosphoglycerol (n-C18:0) [periplasm] -> 2-Acyl-sn-glycero-3-phosphoglycerol (n-C18:0) [cytosol]

17. 2-Acyl-sn-glycero-3-phosphoglycerol (n-C18:1) transporter via facilitated diffusion (periplasm)
   2-Acyl-sn-glycero-3-phosphoglycerol (n-C18:1) [periplasm] -> 2-Acyl-sn-glycero-3-phosphoglycerol (n-C18:1) [cytosol]

18. 2-oxobutanoate transport out via proton symport (periplasm)
   2-Oxobutanoate [cytosol] + H+ [cytosol] -> H+ [periplasm] + 2-Oxobutanoate [periplasm]

19. 3,4DHBZ1t LPAREN pp RPAREN
   H+ [periplasm] + 3,4-Dihydroxybenzoate [periplasm] <-> H+ [cytosol] + 3,4-Dihydroxybenzoate [cytosol]

20. O-Acetyl-L-serine export via facilitated transport
   O-Acetyl-L-serine [cytosol] -> O-Acetyl-L-serine [periplasm]
   Genes: WP_028386088.1

21. Acetate reversible transport via proton symport (periplasm)
   Acetate [periplasm] + H+ [periplasm] <-> Acetate [cytosol] + H+ [cytosol]
   Genes: WP_028386793.1

22. Adenine transport via proton symport (reversible) (periplasm)
   Adenine [periplasm] + H+ [periplasm] <-> Adenine [cytosol] + H+ [cytosol]
   Genes: WP_035901605.1

23. Aminoimidazole riboside facilitated transport periplasm
   Aminoimidazole-riboside [periplasm] <-> Aminoimidazole-riboside [cytosol]

24. L-arabinose transport via proton symport (periplasm)
   L-Arabinose [periplasm] + H+ [periplasm] <-> L-Arabinose [cytosol] + H+ [cytosol]
   Genes: WP_028386465.1

25. Arsenite efflux via ATP hydrolysis (periplasm), EC 3.6.3.16
   Arsenite [cytosol] + ATP [cytosol] + H2O [cytosol] -> ADP [cytosol] + H+ [cytosol] + Phosphate [cytosol] + Arsenite [periplasm]

26. Arsenate reversible transport via symport (periplasm)
   H+ [periplasm] + Arsenate [periplasm] <-> Arsenate [cytosol] + H+ [cytosol]
   Genes: WP_028386822.1

27. Aspartate transport via proton symport (2 H) (periplasm)
   L-Aspartate [periplasm] + 2 H+ [periplasm] -> L-Aspartate [cytosol] + 2 H+ [cytosol]
   Genes: WP_028386793.1

28. Benzoate transport in via proton symport (periplasm)
   H+ [periplasm] + Benzoate [periplasm] -> H+ [cytosol] + Benzoate [cytosol]
   Genes: WP_028386793.1

29. Cadmium (Cd+2) transport out via proton antiport (periplasm)
   Cadmium [cytosol] + H+ [periplasm] + Potassium [periplasm] -> H+ [cytosol] + Potassium [cytosol] + Cadmium [periplasm]
   Genes: WP_028385685.1 and WP_028386258.1 and WP_028386259.1 and WP_028386260.1

30. L-Cysteinylglycine (Cys-Gly) transport via ABC system (periplasm)
   ATP [cytosol] + H2O [cytosol] + Cys-Gly [periplasm] -> ADP [cytosol] + Cys-Gly [cytosol] + H+ [cytosol] + Phosphate [cytosol]

31. CO2 transporter via diffusion (periplasm)
   CO2 [periplasm] <-> CO2 [cytosol]
   Genes: none (spontaneous)

32. Cobalt transport out via proton antiporter (periplasm)
   Co2+ [cytosol] + H+ [periplasm] + Potassium [periplasm] -> H+ [cytosol] + Potassium [cytosol] + Co2+ [periplasm]
   Genes: WP_028385685.1 and WP_028386258.1 and WP_028386259.1 and WP_028386260.1

33. L-carnitine outward transport (H+ antiport)
   L-Carnitine [periplasm] + H+ [periplasm] <-> L-Carnitine [cytosol] + H+ [cytosol]
   Genes: WP_028387214.1

34. Crotonobetaine transport via ABC system (periplasm)
   ATP [cytosol] + H2O [cytosol] + Crotonobetaine [periplasm] -> ADP [cytosol] + Crotonobetaine [cytosol] + H+ [cytosol] + Phosphate [cytosol]

35. Cronobetaine outward transport (H+ antiport)
   Crotonobetaine [periplasm] + H+ [periplasm] <-> Crotonobetaine [cytosol] + H+ [cytosol]
   Genes: WP_028387214.1

36. D-alanine transport in via proton symport (periplasm)
   D-Alanine [periplasm] + H+ [periplasm] -> D-Alanine [cytosol] + H+ [cytosol]

37. Ethanol reversible transport via diffusion (periplasm)
   Ethanol [periplasm] <-> Ethanol [cytosol]
   Genes: none (spontaneous)

38. Fatty-acid--CoA ligase (isobutanoate transport via vectoral Co-A coupling)
   ATP [cytosol] + CoA [cytosol] + H+ [periplasm] + Isobutyrate [periplasm] -> AMP [cytosol] + H+ [cytosol] + Diphosphate [cytosol] + Isobutyryl-CoA [cytosol]

39. Iron (III) transport via ABC system (GTP) (periplasm)
   GTP [cytosol] + H2O [cytosol] + Fe3+ [periplasm] -> Fe3+ [cytosol] + GDP [cytosol] + H+ [cytosol] + Phosphate [cytosol]
   Genes: WP_051550811.1

40. Formate transport via diffusion (cytoplasm to periplasm)
   Formate [cytosol] -> Formate [periplasm]

41. Fumarate transport via proton symport (2 H) (periplasm)
   Fumarate [periplasm] + 2 H+ [periplasm] -> Fumarate [cytosol] + 2 H+ [cytosol]
   Genes: WP_028386793.1

42. D-galactose transport in via proton symport (periplasm)
   D-Galactose [periplasm] + H+ [periplasm] -> D-Galactose [cytosol] + H+ [cytosol]
   Genes: WP_028386465.1

43. D-glucose transport in via proton symport (periplasm)
   D-Glucose [periplasm] + H+ [periplasm] -> D-Glucose [cytosol] + H+ [cytosol]
   Genes: WP_028386465.1

44. Glycine betaine transport via proton symport (periplasm)
   Glycine betaine [periplasm] + H+ [periplasm] -> Glycine betaine [cytosol] + H+ [cytosol]
   Genes: WP_028387214.1

45. Glycerol-3-phosphate : phosphate antiporter (periplasm)
   Phosphate [cytosol] + Glycerol 3-phosphate [periplasm] -> Glycerol 3-phosphate [cytosol] + Phosphate [periplasm]

46. Glycerol transport via channel (periplasm)
   Glycerol [cytosol] <-> Glycerol [periplasm]
   Genes: none (spontaneous)

47. H2O transport via diffusion (periplasm)
   H2O [periplasm] <-> H2O [cytosol]
   Genes: none (spontaneous)

48. KDO(2)-lipid IV A transport via ABC system (periplasm)
   ATP [cytosol] + H2O [cytosol] + KDO(2)-lipid IV(A) [cytosol] -> ADP [cytosol] + H+ [cytosol] + Phosphate [cytosol] + KDO(2)-lipid IV(A) [periplasm]
   Genes: WP_058387016.1 or WP_081776793.1

49. Malate transport via proton symport (2 H) (periplasm)
   2 H+ [periplasm] + L-Malate [periplasm] -> 2 H+ [cytosol] + L-Malate [cytosol]
   Genes: WP_028386793.1

50. Methanol reversible transport via diffusion (periplasm)
   Methanol [periplasm] <-> Methanol [cytosol]
   Genes: none (spontaneous)

51. Nickel transport out via antiport (periplasm)
   Nickel [cytosol] + H+ [periplasm] + Potassium [periplasm] -> H+ [cytosol] + Potassium [cytosol] + Nickel [periplasm]
   Genes: WP_028385685.1 and WP_028386258.1 and WP_028386259.1 and WP_028386260.1

52. Oxaloacetate transport via proton symport 2 H  periplasm
   2 H+ [periplasm] + Oxaloacetate [periplasm] -> 2 H+ [cytosol] + Oxaloacetate [cytosol]
   Genes: WP_028386793.1

53. Orotate transport via proton symport (2 H) (periplasm)
   2 H+ [periplasm] + Orotate [periplasm] -> 2 H+ [cytosol] + Orotate [cytosol]
   Genes: WP_028386793.1

54. Phosphatidate transport via ABC system (n-C12:0, periplasm)
   ATP [cytosol] + H2O [cytosol] + 1,2-didodecanoyl-sn-glycerol 3-phosphate [cytosol] -> ADP [cytosol] + H+ [cytosol] + Phosphate [cytosol] + 1,2-didodecanoyl-sn-glycerol 3-phosphate [periplasm]
   Genes: WP_058387016.1 or WP_081776793.1

55. Phosphatidate transport via ABC system (n-C14:0, periplasm)
   ATP [cytosol] + H2O [cytosol] + 1,2-ditetradecanoyl-sn-glycerol 3-phosphate [cytosol] -> ADP [cytosol] + H+ [cytosol] + Phosphate [cytosol] + 1,2-ditetradecanoyl-sn-glycerol 3-phosphate [periplasm]
   Genes: WP_058387016.1 or WP_081776793.1

56. Phosphatidate transport via ABC system (n-C14:1, periplasm)
   ATP [cytosol] + H2O [cytosol] + 1,2-ditetradec-7-enoyl-sn-glycerol 3-phosphate [cytosol] -> ADP [cytosol] + H+ [cytosol] + Phosphate [cytosol] + 1,2-ditetradec-7-enoyl-sn-glycerol 3-phosphate [periplasm]
   Genes: WP_058387016.1 or WP_081776793.1

57. Phosphatidate transport via ABC system (n-C16:0, periplasm)
   ATP [cytosol] + H2O [cytosol] + 1,2-dihexadecanoyl-sn-glycerol 3-phosphate [cytosol] -> ADP [cytosol] + H+ [cytosol] + Phosphate [cytosol] + 1,2-dihexadecanoyl-sn-glycerol 3-phosphate [periplasm]
   Genes: WP_058387016.1 or WP_081776793.1

58. Phosphatidate transport via ABC system (n-C16:1, periplasm)
   ATP [cytosol] + H2O [cytosol] + 1,2-dihexadec-9-enoyl-sn-glycerol 3-phosphate [cytosol] -> ADP [cytosol] + H+ [cytosol] + Phosphate [cytosol] + 1,2-dihexadec-9-enoyl-sn-glycerol 3-phosphate [periplasm]
   Genes: WP_058387016.1 or WP_081776793.1

59. Phosphatidate transport via ABC system (n-C18:0, periplasm)
   ATP [cytosol] + H2O [cytosol] + 1,2-dioctadecanoyl-sn-glycerol 3-phosphate [cytosol] -> ADP [cytosol] + H+ [cytosol] + Phosphate [cytosol] + 1,2-dioctadecanoyl-sn-glycerol 3-phosphate [periplasm]
   Genes: WP_058387016.1 or WP_081776793.1

60. Phosphatidate transport via ABC system (n-C18:1, periplasm)
   ATP [cytosol] + H2O [cytosol] + 1,2-dioctadec-11-enoyl-sn-glycerol 3-phosphate [cytosol] -> ADP [cytosol] + H+ [cytosol] + Phosphate [cytosol] + 1,2-dioctadec-11-enoyl-sn-glycerol 3-phosphate [periplasm]
   Genes: WP_058387016.1 or WP_081776793.1

61. Phosphatidylethanolamine transport via ABC system (n-C12:0, periplasm)
   ATP [cytosol] + H2O [cytosol] + Phosphatidylethanolamine (didodecanoyl, n-C12:0) [cytosol] -> ADP [cytosol] + H+ [cytosol] + Phosphate [cytosol] + Phosphatidylethanolamine (didodecanoyl, n-C12:0) [periplasm]
   Genes: WP_058387016.1 or WP_081776793.1

62. Phosphatidylethanolamine transport via ABC system (n-C14:0, periplasm)
   ATP [cytosol] + H2O [cytosol] + Phosphatidylethanolamine (ditetradecanoyl, n-C14:0) [cytosol] -> ADP [cytosol] + H+ [cytosol] + Phosphate [cytosol] + Phosphatidylethanolamine (ditetradecanoyl, n-C14:0) [periplasm]
   Genes: WP_058387016.1 or WP_081776793.1

63. Phosphatidylethanolamine transport via ABC system (n-C14:1, periplasm)
   ATP [cytosol] + H2O [cytosol] + Phosphatidylethanolamine (ditetradec-7-enoyl, n-C14:1) [cytosol] -> ADP [cytosol] + H+ [cytosol] + Phosphate [cytosol] + Phosphatidylethanolamine (ditetradec-7-enoyl, n-C14:1) [periplasm]
   Genes: WP_058387016.1 or WP_081776793.1

64. Phosphatidylethanolamine transport via ABC system (n-C16:0, periplasm)
   ATP [cytosol] + H2O [cytosol] + Phosphatidylethanolamine (dihexadecanoyl, n-C16:0) [cytosol] -> ADP [cytosol] + H+ [cytosol] + Phosphate [cytosol] + Phosphatidylethanolamine (dihexadecanoyl, n-C16:0) [periplasm]
   Genes: WP_058387016.1 or WP_081776793.1

65. Phosphatidylethanolamine transport via ABC system (n-C16:1, periplasm)
   ATP [cytosol] + H2O [cytosol] + Phosphatidylethanolamine (dihexadec-9enoyl, n-C16:1) [cytosol] -> ADP [cytosol] + H+ [cytosol] + Phosphate [cytosol] + Phosphatidylethanolamine (dihexadec-9enoyl, n-C16:1) [periplasm]
   Genes: WP_058387016.1 or WP_081776793.1

66. Phosphatidylethanolamine transport via ABC system (n-C18:0, periplasm)
   ATP [cytosol] + H2O [cytosol] + Phosphatidylethanolamine (dioctadecanoyl, n-C18:0) [cytosol] -> ADP [cytosol] + H+ [cytosol] + Phosphate [cytosol] + Phosphatidylethanolamine (dioctadecanoyl, n-C18:0) [periplasm]
   Genes: WP_058387016.1 or WP_081776793.1

67. Phosphatidylethanolamine transport via ABC system (n-C18:1, periplasm)
   ATP [cytosol] + H2O [cytosol] + Phosphatidylethanolamine (dioctadec-11-enoyl, n-C18:1) [cytosol] -> ADP [cytosol] + H+ [cytosol] + Phosphate [cytosol] + Phosphatidylethanolamine (dioctadec-11-enoyl, n-C18:1) [periplasm]
   Genes: WP_058387016.1 or WP_081776793.1

68. Phosphatidylglycerol transport via ABC system (n-C12:0, periplasm)
   ATP [cytosol] + H2O [cytosol] + Phosphatidylglycerol (didodecanoyl, n-C12:0) [cytosol] -> ADP [cytosol] + H+ [cytosol] + Phosphate [cytosol] + Phosphatidylglycerol (didodecanoyl, n-C12:0) [periplasm]
   Genes: WP_058387016.1 or WP_081776793.1

69. Phosphatidylglycerol transport via ABC system (n-C14:0, periplasm)
   ATP [cytosol] + H2O [cytosol] + Phosphatidylglycerol (ditetradecanoyl, n-C14:0) [cytosol] -> ADP [cytosol] + H+ [cytosol] + Phosphate [cytosol] + Phosphatidylglycerol (ditetradecanoyl, n-C14:0) [periplasm]
   Genes: WP_058387016.1 or WP_081776793.1

70. Phosphatidylglycerol transport via ABC system (n-C14:1, periplasm)
   ATP [cytosol] + H2O [cytosol] + Phosphatidylglycerol (ditetradec-7-enoyl, n-C14:1) [cytosol] -> ADP [cytosol] + H+ [cytosol] + Phosphate [cytosol] + Phosphatidylglycerol (ditetradec-7-enoyl, n-C14:1) [periplasm]
   Genes: WP_058387016.1 or WP_081776793.1

71. Phosphatidylglycerol transport via ABC system (n-C16:0, periplasm)
   ATP [cytosol] + H2O [cytosol] + Phosphatidylglycerol (dihexadecanoyl, n-C16:0) [cytosol] -> ADP [cytosol] + H+ [cytosol] + Phosphate [cytosol] + Phosphatidylglycerol (dihexadecanoyl, n-C16:0) [periplasm]
   Genes: WP_058387016.1 or WP_081776793.1

72. Phosphatidylglycerol transport via ABC system (n-C16:1, periplasm)
   ATP [cytosol] + H2O [cytosol] + Phosphatidylglycerol (dihexadec-9-enoyl, n-C16:1) [cytosol] -> ADP [cytosol] + H+ [cytosol] + Phosphate [cytosol] + Phosphatidylglycerol (dihexadec-9-enoyl, n-C16:1) [periplasm]
   Genes: WP_058387016.1 or WP_081776793.1

73. Phosphatidylglycerol transport via ABC system (n-C18:0, periplasm)
   ATP [cytosol] + H2O [cytosol] + Phosphatidylglycerol (dioctadecanoyl, n-C18:0) [cytosol] -> ADP [cytosol] + H+ [cytosol] + Phosphate [cytosol] + Phosphatidylglycerol (dioctadecanoyl, n-C18:0) [periplasm]
   Genes: WP_058387016.1 or WP_081776793.1

74. Phosphatidylglycerol transport via ABC system (n-C18:1, periplasm)
   ATP [cytosol] + H2O [cytosol] + Phosphatidylglycerol (dioctadec-11-enoyl, n-C18:1) [cytosol] -> ADP [cytosol] + H+ [cytosol] + Phosphate [cytosol] + Phosphatidylglycerol (dioctadec-11-enoyl, n-C18:1) [periplasm]
   Genes: WP_058387016.1 or WP_081776793.1

75. Phosphatidylglycerophosphate transport via ABC system (n-C12:0, periplasm)
   ATP [cytosol] + H2O [cytosol] + Phosphatidylglycerophosphate (didodecanoyl, n-C12:0) [cytosol] -> ADP [cytosol] + H+ [cytosol] + Phosphate [cytosol] + Phosphatidylglycerophosphate (didodecanoyl, n-C12:0) [periplasm]
   Genes: WP_058387016.1 or WP_081776793.1

76. Phosphatidylglycerophosphate transport via ABC system (n-C14:0, periplasm)
   ATP [cytosol] + H2O [cytosol] + Phosphatidylglycerophosphate (ditetradecanoyl, n-C14:0) [cytosol] -> ADP [cytosol] + H+ [cytosol] + Phosphate [cytosol] + Phosphatidylglycerophosphate (ditetradecanoyl, n-C14:0) [periplasm]
   Genes: WP_058387016.1 or WP_081776793.1

77. Phosphatidylglycerophosphate transport via ABC system (n-C14:1, periplasm)
   ATP [cytosol] + H2O [cytosol] + Phosphatidylglycerophosphate (ditetradec-7-enoyl, n-C14:1) [cytosol] -> ADP [cytosol] + H+ [cytosol] + Phosphate [cytosol] + Phosphatidylglycerophosphate (ditetradec-7-enoyl, n-C14:1) [periplasm]
   Genes: WP_058387016.1 or WP_081776793.1

78. Phosphatidylglycerophosphate transport via ABC system (n-C16:0, periplasm)
   ATP [cytosol] + H2O [cytosol] + Phosphatidylglycerophosphate (dihexadecanoyl, n-C16:0) [cytosol] -> ADP [cytosol] + H+ [cytosol] + Phosphate [cytosol] + Phosphatidylglycerophosphate (dihexadecanoyl, n-C16:0) [periplasm]
   Genes: WP_058387016.1 or WP_081776793.1

79. Phosphatidylglycerophosphate transport via ABC system (n-C16:1, periplasm)
   ATP [cytosol] + H2O [cytosol] + Phosphatidylglycerophosphate (dihexadec-9-enoyl, n-C16:1) [cytosol] -> ADP [cytosol] + H+ [cytosol] + Phosphate [cytosol] + Phosphatidylglycerophosphate (dihexadec-9-enoyl, n-C16:1) [periplasm]
   Genes: WP_058387016.1 or WP_081776793.1

80. Phosphatidylglycerophosphate transport via ABC system (n-C18:0, periplasm)
   ATP [cytosol] + H2O [cytosol] + Phosphatidylglycerophosphate (dioctadecanoyl, n-C18:0) [cytosol] -> ADP [cytosol] + H+ [cytosol] + Phosphate [cytosol] + Phosphatidylglycerophosphate (dioctadecanoyl, n-C18:0) [periplasm]
   Genes: WP_058387016.1 or WP_081776793.1

81. Phosphatidylglycerophosphate transport via ABC system (n-C18:1, periplasm)
   ATP [cytosol] + H2O [cytosol] + Phosphatidylglycerophosphate (dioctadec-11-enoyl, n-C18:1) [cytosol] -> ADP [cytosol] + H+ [cytosol] + Phosphate [cytosol] + Phosphatidylglycerophosphate (dioctadec-11-enoyl, n-C18:1) [periplasm]
   Genes: WP_058387016.1 or WP_081776793.1

82. H+/Propionate symporter (periplasm)
   H+ [periplasm] + Propionate (n-C3:0) [periplasm] -> H+ [cytosol] + Propionate (n-C3:0) [cytosol]

83. L-Prolinylglycine (Pro-Gly) transport via ABC system (periplasm)
   ATP [cytosol] + H2O [cytosol] + L-Prolinylglycine [periplasm] -> ADP [cytosol] + H+ [cytosol] + Phosphate [cytosol] + L-Prolinylglycine [cytosol]

84. L-proline reversible transport via proton symport (periplasm)
   H+ [periplasm] + L-Proline [periplasm] <-> H+ [cytosol] + L-Proline [cytosol]
   Genes: WP_028387214.1

85. Putrescine transport via ABC system (periplasm), EC 3.6.3.31
   ATP [cytosol] + H2O [cytosol] + Putrescine [periplasm] -> ADP [cytosol] + H+ [cytosol] + Phosphate [cytosol] + Putrescine [cytosol]
   Genes: WP_028387358.1 and WP_028387359.1 and WP_028387360.1 and WP_028387361.1

86. Salmochelin S4 transport via ABC system periplasm
   ATP [cytosol] + H2O [cytosol] + Salmochelin-S4 [cytosol] -> ADP [cytosol] + H+ [cytosol] + Phosphate [cytosol] + Salmochelin-S4 [periplasm]
   Genes: WP_028386483.1

87. L-serine reversible transport via proton symport (periplasm)
   H+ [periplasm] + L-Serine [periplasm] <-> H+ [cytosol] + L-Serine [cytosol]
   Genes: WP_028387174.1

88. Spermidine transport via ABC system (periplasm), EC 3.6.3.31
   ATP [cytosol] + H2O [cytosol] + Spermidine [periplasm] -> ADP [cytosol] + H+ [cytosol] + Phosphate [cytosol] + Spermidine [cytosol]
   Genes: WP_028387358.1 and WP_028387359.1 and WP_028387360.1 and WP_028387361.1

89. UHBZ1t LPAREN pp RPAREN
   H+ [periplasm] + 4-Hydroxybenzoate [periplasm] <-> 4-Hydroxybenzoate [cytosol] + H+ [cytosol]

90. Zinc transport out via antiport (periplasm)
   Zinc [cytosol] + H+ [periplasm] + Potassium [periplasm] -> H+ [cytosol] + Potassium [cytosol] + Zinc [periplasm]
   Genes: WP_028385685.1 and WP_028386258.1 and WP_028386259.1 and WP_028386260.1

91. 4-aminobutyrate transport in via proton symport (periplasm)
   4-Aminobutanoate [periplasm] + H+ [periplasm] -> 4-Aminobutanoate [cytosol] + H+ [cytosol]

92. 4-aminobutyrate/glutamate antiport (periplasm)
   4-Aminobutanoate [cytosol] + L-Glutamate [periplasm] <-> L-Glutamate [cytosol] + 4-Aminobutanoate [periplasm]
   Genes: WP_028386794.1

93. D-carnitine outward transport (H+ antiport)
   D-Carnitine [periplasm] + H+ [periplasm] <-> D-Carnitine [cytosol] + H+ [cytosol]
   Genes: WP_028387214.1

94. L-carnitine/D-carnitine antiporter (periplasm)
   D-Carnitine [cytosol] + L-Carnitine [periplasm] -> L-Carnitine [cytosol] + D-Carnitine [periplasm]

95. L-cysteine uptake via ABC system (periplasm), EC 3.6.3.21
   ATP [cytosol] + H2O [cytosol] + L-Cysteine [periplasm] -> ADP [cytosol] + L-Cysteine [cytosol] + H+ [cytosol] + Phosphate [cytosol]

96. L-cysteine export via facilitated transport
   L-Cysteine [cytosol] -> L-Cysteine [periplasm]
   Genes: WP_028386088.1

97. D-arabinose transport via proton symport (periplasm)
   H+ [periplasm] + D Arabinose [periplasm] -> H+ [cytosol] + D Arabinose [cytosol]
   Genes: WP_028386465.1 or WP_028387390.1

98. D-arabinose transport via proton antiport (periplasm)
   H+ [periplasm] + D Arabinose [cytosol] -> H+ [cytosol] + D Arabinose [periplasm]

99. Iron (II) transport via ABC system (GTP) (periplasm)
   GTP [cytosol] + H2O [cytosol] + Fe2+ [periplasm] -> Fe2+ [cytosol] + GDP [cytosol] + H+ [cytosol] + Phosphate [cytosol]
   Genes: WP_051550811.1

100. Iron(II) transport out via antiport (periplasm)
   Fe2+ [cytosol] + H+ [periplasm] + Potassium [periplasm] -> H+ [cytosol] + Potassium [cytosol] + Fe2+ [periplasm]
   Genes: WP_028385685.1 and WP_028386258.1 and WP_028386259.1 and WP_028386260.1

101. Succinate transport via proton symport (2 H) (periplasm)
   2 H+ [periplasm] + Succinate [periplasm] -> 2 H+ [cytosol] + Succinate [cytosol]
   Genes: WP_028386793.1

102. Succinate transport out via proton antiport (periplasm)
   Succinate [cytosol] + H+ [periplasm] -> H+ [cytosol] + Succinate [periplasm]

Genes: WP_028386088.1, WP_028386793.1, WP_035901605.1, WP_028386465.1, WP_028386822.1, WP_028385685.1, WP_028386258.1, WP_028386259.1, WP_028386260.1, WP_028387214.1, WP_028387390.1, WP_051550811.1, WP_028386794.1, WP_058387016.1, WP_081776793.1, WP_028387358.1, WP_028387359.1, WP_028387360.1, WP_028387361.1, WP_028386483.1, WP_028387174.1